Organism: Azospirillum griseum. Proteins placed by automatic annotation (unreviewed entries).

Member: gamma-glutamyltransferase (EC 2.3.2.2); glutathione gamma-glutamate hydrolase (EC 3.4.19.13). Genes: ggt (EJ903_16480, A0A3S0K9T4)
  an N-terminal (5-L-glutamyl)-[peptide] + an alpha-amino acid = 5-L-glutamyl amino acid + an N-terminal L-alpha-aminoacyl-[peptide] [RHEA:23904]
  glutathione + H2O = L-cysteinylglycine + L-glutamate [RHEA:28807]
  an S-substituted glutathione + H2O = an S-substituted L-cysteinylglycine + L-glutamate [RHEA:59468]

Pathway: glutathione metabolism (sulfur metabolism) in Azospirillum griseum.
